Organism: Thiemannella venezuelensis. Proteins placed by automatic annotation (unreviewed entries).

Other members. Genes: FHS22_004617 (A0A841D778)

Pathway: L-phenylalanine degradation (amino-acid degradation) in Thiemannella venezuelensis.
